Ectoine biosynthesis in Marinomonas polaris DSM 16579

Class: Amine and polyamine biosynthesis. Proteins placed by automatic annotation (unreviewed entries).

Sub-pathway: L-ectoine from L-aspartate 4-semialdehyde
Step 1 of 3: diaminobutyrate--2-oxoglutarate transaminase (EC 2.6.1.76). Genes: SAMN02745753_02005 (A0A1M5BX25)
  L-2,4-diaminobutanoate + 2-oxoglutarate = L-aspartate 4-semialdehyde + L-glutamate [RHEA:11160]
Step 2 of 3: diaminobutyrate acetyltransferase (EC 2.3.1.178). Genes: ectA (SAMN02745753_02004, A0A1M5BWR7)
  L-2,4-diaminobutanoate + acetyl-CoA = (2S)-4-acetamido-2-aminobutanoate + CoA + H(+) [RHEA:16901]
Step 3 of 3: ectoine synthase (EC 4.2.1.108). Genes: ectC (SAMN02745753_02006, A0A1M5BWW1)
  (2S)-4-acetamido-2-aminobutanoate = L-ectoine + H2O [RHEA:17281]
